Regulon: L484_003978 targets
Species: Morus notabilis
Database: PlantRegMap
Method: promoter motif matches that lie in conserved elements or pass the FunTFBS conservation filter

Targets with a functional binding site (FunTFBS) (3):
L484_021045, L484_024021, L484_016001

Targets with a motif in a conserved element (31):
hypothetical, L484_000743, L484_001881, L484_003166, L484_003685, L484_005206, L484_006436, L484_007996, L484_008938, L484_009027, L484_010657, L484_012935, L484_013074, L484_014286, L484_014943, L484_014995, L484_016283, L484_016436, L484_017433, L484_017953, L484_018574, L484_018985, L484_020164, L484_021009, L484_022998,
L484_024808, L484_025761, L484_025950, L484_026671, L484_027251, L484_028029
